Organism: Aquirufa rosea. Proteins placed by automatic annotation (unreviewed entries).

Sub-pathway: lipid IV(A) from (3R)-3-hydroxytetradecanoyl-[acyl-carrier-protein] and UDP-N-acetyl-alpha-D-glucosamine
Step 2 of 6: UDP-3-O-acyl-N-acetylglucosamine deacetylase (EC 3.5.1.108); 3-hydroxyacyl-[acyl-carrier-protein] dehydratase (EC 4.2.1.59). Genes: fabZ (ESB04_00350, A0A4Q1C1R8)
  a UDP-3-O-[(3R)-3-hydroxyacyl]-N-acetyl-alpha-D-glucosamine + H2O = a UDP-3-O-[(3R)-3-hydroxyacyl]-alpha-D-glucosamine + acetate [RHEA:67816]
  a (3R)-hydroxyacyl-[ACP] = a (2E)-enoyl-[ACP] + H2O [RHEA:13097]
Step 6 of 6: tetraacyldisaccharide 4'-kinase (EC 2.7.1.130). Genes: lpxK (ESB04_09830, A0A4V1M591)
  a lipid A disaccharide + ATP = a lipid IVA + ADP + H(+) [RHEA:67840]

Pathway: lipid IV(A) biosynthesis (glycolipid biosynthesis) in Aquirufa rosea.
